Organism: Akkermansia muciniphila ATCC BAA-835. Proteins placed by automatic annotation (unreviewed entries).

Member: tRNA (guanine(46)-N(7))-methyltransferase (EC 2.1.1.33). Genes: trmB (Amuc_0277, B2UMR3)
  guanosine(46) in tRNA + S-adenosyl-L-methionine = N(7)-methylguanosine(46) in tRNA + S-adenosyl-L-homocysteine [RHEA:42708]

Pathway: N(7)-methylguanine-tRNA biosynthesis (trna modification) in Akkermansia muciniphila ATCC BAA-835.
